# RNA processing > organelle machinery > RNA modification > C-to-U RNA editing > PPR-type RNA editing factor activities > RNA editing factor (DYW2)

Organism: Aquilegia oxysepala
Source: MapMan bin assignment (PLAZA 5.0)

Genes assigned to this bin (3):
- Aqoxy4G00826
- Aqoxy6G01696
- Aqoxy7G03823

Identifier: 16.11.3.3.4.18
Parent bin: RNA processing > organelle machinery > RNA modification > C-to-U RNA editing > PPR-type RNA editing factor activities
